Oxidoreductases: acting on the CH-NH2 group of donors (EC 1.4) in the metabolic network rhea_XANCP of Xanthomonas campestris pv. campestris (strain ATCC 33913 / DSM 3586 / NCPPB 528 / LMG 568 / P 25)

- pyridoxal 5'-phosphate synthase: pyridoxal 5'-phosphate + H2O2 <=> pyridoxine 5'-phosphate + O2 [generic compartment 1]. Genes: XCC2840. EC 1.4.3.5
- pyridoxal 5'-phosphate synthase: pyridoxal 5'-phosphate + NH4(+) + H2O2 <=> pyridoxamine 5'-phosphate + O2 + H2O [generic compartment 1]. Genes: XCC2840. EC 1.4.3.5
- glycine dehydrogenase (aminomethyl-transferring): N(6)-[(R)-lipoyl]-L-lysyl-[glycine-cleavage complex H protein] + glycine <=> N(6)-[(R)-S(8)-aminomethyldihydrolipoyl]-L-lysyl-[glycine-cleavage complex H protein] + CO2 [generic compartment 1]. Genes: XCC1112. EC 1.4.4.2
